Phosphatidylethanolamine biosynthesis in Selaginella moellendorffii

Organism: Selaginella moellendorffii. PlantSEED functional roles with their genes and reactions; genes were assigned by protein similarity to curated Arabidopsis enzymes.

Ethanolamine kinase (EC 2.7.1.82)
  genes: 413187, 438648, 426851, 98401
  ATP + Aminoethanol <=> ADP + H+ + Phosphoethanolamine
Ethanolamine-phosphate cytidylyltransferase (EC 2.7.7.14)
  genes: 131236
  CTP + H+ + Phosphoethanolamine <=> PPi + CDPethanolamine
Ethanolaminephosphotransferase (EC 2.7.8.1)
  genes: 270170
  CDPethanolamine + 1,2-Diacyl-sn-glycerol <=> CMP + H+ + L-1-PHOSPHATIDYL-ETHANOLAMINE
Phosphatidylserine decarboxylase (EC 4.1.1.65)
  genes: 23058, 132807
  H+ + L-1-PHOSPHATIDYL-SERINE <=> CO2 + L-1-PHOSPHATIDYL-ETHANOLAMINE

Class: Lipids

MetaCyc pathways covered: phosphatidylethanolamine biosynthesis I; phosphatidylethanolamine biosynthesis II